Sulfoquinovose metabolism - Sphingorhabdus sp. YGSMI21
KEGG pathway sphy00566
Organism: Sphingorhabdus sp. YGSMI21 (Prokaryotes > Bacteria > Alphaproteobacteria > Sphingorhabdus)
Genes are placed on KEGG's reference pathway by orthology. The organism may not use every step.

Reactions:
- UDP-glucose => UDP-6-sulfoquinovose. UDP-glucose + Sulfite <=> UDP-6-sulfoquinovose + H2O (R05775, EC 3.13.1.1). Catalysed by UDP-sulfoquinovose synthase: CHN51_02425.
- (2R)-3-Sulfolactate <=> 3-Sulfopyruvate. (2R)-3-Sulfolactate + NAD+ <=> 3-Sulfopyruvate + NADH + H+ (R07136, EC 1.1.1.37). Catalysed by malate dehydrogenase: mdh (CHN51_04650).
